A KEGG organism pathway
Organism: Neogale vison (American mink) (Eukaryotes > Animals > Mammals > Carnivora)
Genes are placed on KEGG's reference pathway by orthology. The organism may not use every step.

[Interactions and regulation (reference wiring, genes placed by orthology)]
  L-Glutamate activates GRIA1/GRIA2, GRIN1 group (GRIN1, GRIN2A, GRIN2B, GRIN2C, GRIN2D) and GRM1/GRM5.
  GRIA1/GRIA2 acts indirectly on GRIN1 group.
  GRIN1 group is linked to CALML3 group (CALML3, CALML4, CALM1, CALML6, CALM3, CALM2, 122891509 [CALM]) via Calcium cation.
  CALML3 group is linked to CACNA1C and ITPR1/ITPR2/ITPR3 via Calcium cation.
  CALML3 group activates PPP3CA group (PPP3CA, PPP3CC, PPP3CB, PPP3R2), ADCY1/ADCY8, CAMK2D group (CAMK2D, CAMK2A, CAMK2G, CAMK2B), HRAS group (HRAS, KRAS, NRAS, 122899136 [NRAS]) and CAMK4.
  ADCY1/ADCY8 is linked to PRKACB/PRKACA and RAPGEF3 via 3',5'-Cyclic AMP.
  RAPGEF3 activates RAP1A/RAP1B.
  RAP1A/RAP1B activates BRAF/RAF1/ARAF.
  BRAF/RAF1/ARAF activates MAP2K1/MAP2K2.
  MAP2K1/MAP2K2 activates MAPK3/MAPK1.
  MAPK3/MAPK1 activates RPS6KA3 group (RPS6KA3, RPS6KA6, RPS6KA1, RPS6KA2).
  RPS6KA3 group activates ATF4 by phosphorylation.
  PRKACB/PRKACA activates RAP1A/RAP1B and MAPK3/MAPK1.
  PRKACB/PRKACA activates GRIA1/GRIA2 and PPP1R1A by phosphorylation.
  PPP1R1A inhibits PPP1CC/PPP1CA/PPP1CB.
  PPP1CC/PPP1CA/PPP1CB inhibits CAMK2D group.
  CAMK2D group activates GRM1/GRM5.
  CAMK2D group activates GRIA1/GRIA2 by phosphorylation.
  CAMK2D group acts indirectly on MAPK3/MAPK1.
  GRM1/GRM5 activates GNAQ.
  GNAQ activates PLCB3/PLCB1/PLCB4.
  PLCB3/PLCB1/PLCB4 is linked to PRKCA/PRKCB/PRKCG via Diacylglycerol.
  PLCB3/PLCB1/PLCB4 is linked to ITPR1/ITPR2/ITPR3 via D-myo-Inositol 1,4,5-trisphosphate.
  PRKCA/PRKCB/PRKCG acts indirectly on GRIN1 group.
  PPP3CA group inhibits PPP1R1A.
  HRAS group activates BRAF/RAF1/ARAF.
  CAMK4 activates EP300/CREBBP by phosphorylation.
  EP300/CREBBP binds ATF4.

[Genes]
  122891509: calmodulin-like [K02183]
  CALML3 (122891793): calmodulin-like protein 3 [K02183]
  CALML4 (122893865): calmodulin-like protein 4 [K02183]
  CALM1 (122894399): calmodulin-1 [K02183]
  CALML6 (122898670): calmodulin-like protein 6 [K02183]
  CALM3 (122911918): calmodulin-3 [K02183]
  CALM2 (122916371): calmodulin-2 [K02183]
  PRKCA (122906063): protein kinase C alpha type [K02677; EC 2.7.11.13]
  HRAS (122913220): GTPase HRas isoform X1 [K02833]
  PRKACB (122900129): cAMP-dependent protein kinase catalytic subunit beta isoform X1 [K04345; EC 2.7.11.11]
  PRKACA (122909651): cAMP-dependent protein kinase catalytic subunit alpha [K04345; EC 2.7.11.11]
  PPP3CA (122889339): serine/threonine-protein phosphatase 2B catalytic subunit alpha isoform isoform X1 [K04348; EC 3.1.3.16]
  PPP3CC (122889778): serine/threonine-protein phosphatase 2B catalytic subunit gamma isoform isoform X1 [K04348; EC 3.1.3.16]
  PPP3CB (122900795): serine/threonine-protein phosphatase 2B catalytic subunit beta isoform isoform X1 [K04348; EC 3.1.3.16]
  RAP1A (122900324): ras-related protein Rap-1A [K04353]
  BRAF (122905138): serine/threonine-protein kinase B-raf isoform X1 [K04365; EC 2.7.11.1]
  RAF1 (122909192): RAF proto-oncogene serine/threonine-protein kinase isoform X1 [K04366; EC 2.7.11.1]
  MAP2K1 (122892965): dual specificity mitogen-activated protein kinase kinase 1 [K04368; EC 2.7.12.2]
  MAP2K2 (122909871): dual specificity mitogen-activated protein kinase kinase 2 [K04369; EC 2.7.12.2]
  MAPK3 (122895342): mitogen-activated protein kinase 3 [K04371; EC 2.7.11.24]
  MAPK1 (122903200): mitogen-activated protein kinase 1 [K04371; EC 2.7.11.24]
  RPS6KA3 (122897429): ribosomal protein S6 kinase alpha-3 isoform X1 [K04373; EC 2.7.11.1]
  RPS6KA6 (122897556): ribosomal protein S6 kinase alpha-6 isoform X1 [K04373; EC 2.7.11.1]
  RPS6KA1 (122899613): ribosomal protein S6 kinase alpha-1 isoform X1 [K04373; EC 2.7.11.1]
  RPS6KA2 (122902642): ribosomal protein S6 kinase alpha-2 isoform X1 [K04373; EC 2.7.11.1]
  ATF4 (122891883): cyclic AMP-dependent transcription factor ATF-4 [K04374]
  EP300 (122891583): histone acetyltransferase p300 [K04498; EC 2.3.1.48]
  CREBBP (122895878): CREB-binding protein isoform X1 [K04498; EC 2.3.1.48]
  CAMK2D (122889234): calcium/calmodulin-dependent protein kinase type II subunit delta isoform X1 [K04515; EC 2.7.11.17]
  CAMK2A (122894107): calcium/calmodulin-dependent protein kinase type II subunit alpha isoform X1 [K04515; EC 2.7.11.17]
  CAMK2G (122900805): calcium/calmodulin-dependent protein kinase type II subunit gamma isoform X1 [K04515; EC 2.7.11.17]
  CAMK2B (122904673): calcium/calmodulin-dependent protein kinase type II subunit beta isoform X1 [K04515; EC 2.7.11.17]
  GRM1 (122905689): metabotropic glutamate receptor 1 isoform X1 [K04603]
  GRM5 (122912504): metabotropic glutamate receptor 5 isoform X1 [K04604]
  GNAQ (122917675): guanine nucleotide-binding protein G(q) subunit alpha [K04634]
  CACNA1C (122892214): voltage-dependent L-type calcium channel subunit alpha-1C [K04850]
  ITPR1 (122909251): inositol 1,4,5-trisphosphate receptor type 1 isoform X1 [K04958]
  ITPR2 (122891087): inositol 1,4,5-trisphosphate receptor type 2 [K04959]
  ITPR3 (122910530): inositol 1,4,5-trisphosphate receptor type 3 isoform X1 [K04960]
  GRIA1 (122893731): glutamate receptor 1 isoform X1 [K05197]
  GRIA2 (122889500): glutamate receptor 2 isoform X1 [K05198]
  GRIN1 (122917067): glutamate receptor ionotropic, NMDA 1 isoform X1 [K05208]
  GRIN2A (122895385): glutamate receptor ionotropic, NMDA 2A isoform X1 [K05209]
  GRIN2B (122891466): glutamate receptor ionotropic, NMDA 2B [K05210]
  GRIN2C (122907539): glutamate receptor ionotropic, NMDA 2C isoform X1 [K05211]
  GRIN2D (122911876): glutamate receptor ionotropic, NMDA 2D [K05212]
  PLCB3 (122913059): 1-phosphatidylinositol 4,5-bisphosphate phosphodiesterase beta-3 [K05858; EC 3.1.4.11]
  PLCB1 (122916255): 1-phosphatidylinositol 4,5-bisphosphate phosphodiesterase beta-1 isoform X1 [K05858; EC 3.1.4.11]
  PLCB4 (122916256): 1-phosphatidylinositol 4,5-bisphosphate phosphodiesterase beta-4 isoform X1 [K05858; EC 3.1.4.11]
  CAMK4 (122916928): calcium/calmodulin-dependent protein kinase type IV [K05869; EC 2.7.11.17]
  PPP3R2 (122917394): calcineurin subunit B type 2 [K06268]
  PPP1CC (122903431): serine/threonine-protein phosphatase PP1-gamma catalytic subunit [K06269; EC 3.1.3.16]
  PPP1CA (122913185): serine/threonine-protein phosphatase PP1-alpha catalytic subunit [K06269; EC 3.1.3.16]
  PPP1CB (122915195): serine/threonine-protein phosphatase PP1-beta catalytic subunit [K06269; EC 3.1.3.16]
  KRAS (122892446): GTPase KRas isoform X1 [K07827]
  122899136: LOW QUALITY PROTEIN: GTPase NRas-like [K07828]
  NRAS (122900359): GTPase NRas [K07828]
  RAP1B (122892522): ras-related protein Rap-1b [K07836]
  RAPGEF3 (122891124): Rap guanine nucleotide exchange factor 3 [K08014]
  ADCY1 (122904661): adenylate cyclase type 1 [K08041; EC 4.6.1.1]
  ADCY8 (122904294): adenylate cyclase type 8 [K08048; EC 4.6.1.1]
  PPP1R1A (122891454): protein phosphatase 1 regulatory subunit 1A [K08050]
  ARAF (122897579): serine/threonine-protein kinase A-Raf isoform X1 [K08845; EC 2.7.11.1]
  PRKCB (122895627): protein kinase C beta type isoform X1 [K19662; EC 2.7.11.13]
  PRKCG (122911685): protein kinase C gamma type [K19663; EC 2.7.11.13]

Name of this pathway: Long-term potentiation - Neogale vison (American mink)
KEGG pathway nvs04720
Class: Organismal Systems > Nervous system
